Glycerophospholipid metabolism in Streptomyces zhaozhouensis

Class: Membrane lipid metabolism. Proteins placed by automatic annotation (unreviewed entries).

Member: glycerol-3-phosphate dehydrogenase [NAD(P)(+)] (EC 1.1.1.94); glycerol-3-phosphate dehydrogenase (NAD(+)) (EC 1.1.1.8). Genes: gpsA (SAMN06297387_11817, A0A286E0Z1)
  sn-glycerol 3-phosphate + NAD(+) = dihydroxyacetone phosphate + NADH + H(+) [RHEA:11092]
  sn-glycerol 3-phosphate + NADP(+) = dihydroxyacetone phosphate + NADPH + H(+) [RHEA:11096]
